Protein pupylation in Mycobacterium sinensis

Class: Protein modification. Proteins placed by automatic annotation (unreviewed entries).

Other members. Genes: pafA (JDM601_2120, F5YTC5)
